Methylglyoxal degradation in Alteriqipengyuania lutimaris

Class: Secondary metabolite metabolism. Proteins placed by automatic annotation (unreviewed entries).

Sub-pathway: (R)-lactate from methylglyoxal
Step 2 of 2: hydroxyacylglutathione hydrolase (EC 3.1.2.6). Genes: gloB (DL238_13985, A0A395LG54)
  an S-(2-hydroxyacyl)glutathione + H2O = a 2-hydroxy carboxylate + glutathione + H(+) [RHEA:21864]
